# Homologous recombination - Moraxella cuniculi
KEGG pathway mcun03440
Organism: Moraxella cuniculi (Prokaryotes > Bacteria > other Gammaproteobacteria > Moraxella)
Genes are placed on KEGG's reference pathway by orthology. The organism may not use every step.
Class: Genetic Information Processing > Replication and repair

Genes:
* recJ (NCTC10297_00071): Single-stranded-DNA-specific exonuclease recJ [K07462; EC 3.1.-.-]
* ssb (NCTC10297_00326): Helix-destabilizing protein [K03111]
* recF (NCTC10297_00502): DNA replication and repair protein recF [K03629]
* NCTC10297_00763: DNA repair protein RecO [K03584]
* recR (NCTC10297_01360): Recombination protein RecR [K06187]
* recA (NCTC10297_00025): Recombinase A [K03553]
* polA (NCTC10297_00279): DNA polymerase I [K02335; EC 2.7.7.7]
* ruvA (NCTC10297_01522): Holliday junction ATP-dependent DNA helicase RuvA [K03550]
* ruvB (NCTC10297_02002): Holliday junction ATP-dependent DNA helicase RuvB [K03551; EC 5.6.2.4]
* ruvC (NCTC10297_00110): Crossover junction endodeoxyribonuclease RuvC [K01159; EC 3.1.21.10]
* recG (NCTC10297_00579): ATP-dependent DNA helicase recG [K03655; EC 5.6.2.4]
* recB (NCTC10297_01285): Exodeoxyribonuclease V beta chain [K03582; EC 3.1.11.5]
* recC (NCTC10297_01732): Exodeoxyribonuclease V gamma chain [K03583; EC 3.1.11.5]
* recD (NCTC10297_01286): Exodeoxyribonuclease V alpha chain [K03581; EC 3.1.11.5]
* dnaE (NCTC10297_01373): DNA polymerase III subunit alpha [K02337; EC 2.7.7.7]
* dnaN (NCTC10297_00503): DNA polymerase III subunit beta [K02338; EC 2.7.7.7]
* dnaX (NCTC10297_01503): DNA polymerase III subunit tau [K02343; EC 2.7.7.7]
* holA (NCTC10297_01853): DNA polymerase III subunit delta [K02340; EC 2.7.7.7]
* holB (NCTC10297_01486): DNA polymerase III subunit delta' [K02341; EC 2.7.7.7]
* polC (NCTC10297_01812): DNA polymerase III polC-type [K02342; EC 2.7.7.7]
* dnaQ (NCTC10297_01578): DNA polymerase III subunit epsilon [K14159; EC 3.1.26.4, 2.7.7.7]
* priA (NCTC10297_00079): Primosomal protein N' [K04066; EC 5.6.2.4]
